CDP-diacylglycerol biosynthesis in Maribacter aquivivus

Class: Phospholipid metabolism. Proteins placed by automatic annotation (unreviewed entries).

Sub-pathway: CDP-diacylglycerol from sn-glycerol 3-phosphate
Step 3 of 3: phosphatidate cytidylyltransferase (EC 2.7.7.41). Genes: SAMN04488007_3869 (A0A1M6VFF6)
  a 1,2-diacyl-sn-glycero-3-phosphate + CTP + H(+) = a CDP-1,2-diacyl-sn-glycerol + diphosphate [RHEA:16229]
